Organism: Marvinbryantia formatexigens DSM 14469. Proteins placed by automatic annotation (unreviewed entries).

Sub-pathway: malonyl-CoA from acetyl-CoA
Step 1 of 1: biotin carboxylase (EC 6.3.4.14). Genes: accC (BRYFOR_05026, C6L8T7)
  N(6)-biotinyl-L-lysyl-[protein] + hydrogencarbonate + ATP = N(6)-carboxybiotinyl-L-lysyl-[protein] + ADP + phosphate + H(+) [RHEA:13501]
Step 1 of 1: acetyl-CoA carboxytransferase (EC 2.1.3.15). Genes: accD (BRYFOR_05027, C6L8T8), accA (BRYFOR_05028, C6L8T9)
  N(6)-carboxybiotinyl-L-lysyl-[protein] + acetyl-CoA = N(6)-biotinyl-L-lysyl-[protein] + malonyl-CoA [RHEA:54728]

Pathway: malonyl-CoA biosynthesis (lipid metabolism) in Marvinbryantia formatexigens DSM 14469.
